EMBL GEMs Thermoanaerobaculum aquaticum MP 01: Glycolysis / Gluconeogenesis
Organism: Thermoanaerobaculum aquaticum MP 01
16 reactions and 14 genes.
The model file names no subsystems; reactions are grouped by the subsystem or pathway that their identifiers have in BiGG, VMH, KEGG or MetaCyc, so a group may be only a fragment of its pathway.

1. Alcohol dehydrogenase (ethanol, NADP) (ALCD2y), EC 1.1.1.1, 1.1.1.184, 1.1.1.2
   Ethanol + NADP+ ⇌ Acetaldehyde + H+ + NADPH  (cytosol)
   Genes: WP_038047596.1

2. Enolase (ENO), EC 4.2.1.11
   D-Glycerate 2-phosphate ⇌ H2O + Phosphoenolpyruvate  (cytosol)
   Genes: WP_038048126.1

3. Pyruvate kinase (PYK), EC 2.7.1.40
   ADP + H+ + Phosphoenolpyruvate → ATP + Pyruvate  (cytosol)
   Genes: WP_038046901.1

4. Pyruvate-ferredoxin oxidoreductase (POR_syn), EC 1.2.7.1, 1.2.7.11
   CoA + Pyruvate + 2 Oxidized ferredoxin → Acetyl-CoA + CO2 + H+ + 2 Reduced ferredoxin  (cytosol)
   Genes: WP_038049359.1

5. Glycine-cleavage complex (GCCc), EC 1.8.1.4
   NAD+ + Dihydrolipolprotein → H+ + NADH + Lipoylprotein  (cytosol)

6. Hexokinase (D-glucose:ATP) (HEX1), EC 2.7.1.2
   ATP + D-Glucose → ADP + D-Glucose 6-phosphate + H+  (cytosol)
   Genes: WP_053335236.1

7. Phosphoglycerate mutase (PGM), EC 5.4.2.12
   D-Glycerate 2-phosphate ⇌ 3-Phospho-D-glycerate  (cytosol)
   Genes: WP_038048024.1

8. Phosphoglycerate kinase (PGK), EC 2.7.2.3
   3-Phospho-D-glycerate + ATP ⇌ 3-Phospho-D-glyceroyl phosphate + ADP  (cytosol)
   Genes: WP_038046352.1

9. Glyceraldehyde-3-phosphate dehydrogenase (GAPD), EC 1.2.1.59
   Glyceraldehyde 3-phosphate + NAD+ + Phosphate ⇌ 3-Phospho-D-glyceroyl phosphate + H+ + NADH  (cytosol)
   Genes: WP_038046508.1

10. Fructose-bisphosphate aldolase (FBA), EC 4.1.2.13
   D-Fructose 1,6-bisphosphate ⇌ Dihydroxyacetone phosphate + Glyceraldehyde 3-phosphate  (cytosol)
   Genes: WP_038048253.1

11. Triose-phosphate isomerase (TPI), EC 5.3.1.1
   Dihydroxyacetone phosphate ⇌ Glyceraldehyde 3-phosphate  (cytosol)
   Genes: WP_038046352.1 or WP_053334734.1

12. Fructose-bisphosphatase (FBP), EC 3.1.3.11
   D-Fructose 1,6-bisphosphate + H2O → D-Fructose 6-phosphate + Phosphate  (cytosol)
   Genes: WP_038047772.1

13. Phosphofructokinase (PFK), EC 2.7.1.11
   ATP + D-Fructose 6-phosphate → ADP + D-Fructose 1,6-bisphosphate + H+  (cytosol)
   Genes: WP_038050316.1

14. Glycogen phosphorylase (GLCP)
   Glycogen + Phosphate → D-Glucose 1-phosphate  (cytosol)

15. Glucose-1-phosphate adenylyltransferase (GLGC), EC 2.7.7.27
   ATP + D-Glucose 1-phosphate + H+ → ADPglucose + Diphosphate  (cytosol)

16. Glycogen synthase (ADPGlc) (GLCS1), EC 2.4.1.21
   ADPglucose → ADP + Glycogen + H+  (cytosol)
   Genes: WP_038046342.1 or WP_053334946.1

Genes: WP_038047596.1, WP_038048126.1, WP_038048253.1, WP_038047772.1, WP_038046508.1, WP_038046342.1, WP_053334946.1, WP_053335236.1, WP_038050316.1, WP_038046352.1, WP_038048024.1, WP_038049359.1, WP_038046901.1, WP_053334734.1